Pathway: Pentose phosphate pathway - Acuticoccus sp. I52.16.1
KEGG pathway acut00030
Organism: Acuticoccus sp. I52.16.1 (Prokaryotes > Bacteria > Alphaproteobacteria > Acuticoccus)
Genes are placed on KEGG's reference pathway by orthology. The organism may not use every step.
Class: Metabolism > Carbohydrate metabolism

Pentose phosphate pathway, non-oxidative phase, fructose-6P => ribose-5P (module M00007, complete in this genome):
1) D-Fructose 6-phosphate + D-Glyceraldehyde 3-phosphate <=> D-Erythrose 4-phosphate + D-Xylulose 5-phosphate (R01067, EC 2.2.1.1). Catalysed by transketolase: tkt (MRB58_12005), MRB58_12040, MRB58_12045, tkt (MRB58_18020).
2) D-Erythrose 4-phosphate + D-Fructose 6-phosphate <=> Sedoheptulose 7-phosphate + D-Glyceraldehyde 3-phosphate. Sedoheptulose 7-phosphate + D-Glyceraldehyde 3-phosphate <=> D-Erythrose 4-phosphate + D-Fructose 6-phosphate (R08575, EC 2.2.1.2). Catalysed by transaldolase: fsa (MRB58_13440).
3) Sedoheptulose 7-phosphate + D-Glyceraldehyde 3-phosphate <=> D-Ribose 5-phosphate + D-Xylulose 5-phosphate (R01641, EC 2.2.1.1). Catalysed by transketolase: tkt, MRB58_12040, MRB58_12045.
4) D-Xylulose 5-phosphate <=> D-Ribulose 5-phosphate. D-Ribulose 5-phosphate <=> D-Xylulose 5-phosphate (R01529, EC 5.1.3.1). Catalysed by ribulose-phosphate 3-epimerase: rpe (MRB58_20740).
5) D-Ribulose 5-phosphate <=> D-Ribose 5-phosphate. D-Ribose 5-phosphate <=> D-Ribulose 5-phosphate (R01056, EC 5.3.1.6). Catalysed by ribose 5-phosphate isomerase A: rpiA (MRB58_00100).

Pentose phosphate pathway, archaea, fructose-6P => ribose-5P (module M00580, complete in this genome):
1) D-Fructose 6-phosphate <=> D-arabino-Hex-3-ulose 6-phosphate. D-arabino-Hex-3-ulose 6-phosphate <=> D-Fructose 6-phosphate (R05339, EC 5.3.1.27). Catalysed by 3-hexulose-6-phosphate synthase / 6-phospho-3-hexuloisomerase: MRB58_00780.
2) D-arabino-Hex-3-ulose 6-phosphate <=> D-Ribulose 5-phosphate. D-Ribulose 5-phosphate + Formaldehyde <=> D-arabino-Hex-3-ulose 6-phosphate (R05338, EC 4.1.2.43). Catalysed by 3-hexulose-6-phosphate synthase / 6-phospho-3-hexuloisomerase: MRB58_00780.
3) D-Ribulose 5-phosphate <=> D-Ribose 5-phosphate. Reaction R01056 (rpiA), as in step 5 of module M00007.

Further reactions:
D-Fructose 1,6-bisphosphate <=> D-Glyceraldehyde 3-phosphate. D-Fructose 1,6-bisphosphate <=> Glycerone phosphate + D-Glyceraldehyde 3-phosphate (R01068, EC 4.1.2.13). Catalysed by fructose-bisphosphate aldolase, class I: MRB58_18135.
D-Ribose 5-phosphate <=> 5-Phospho-alpha-D-ribose 1-diphosphate. ATP + D-Ribose 5-phosphate <=> AMP + 5-Phospho-alpha-D-ribose 1-diphosphate (R01049, EC 2.7.6.1). Catalysed by ribose-phosphate pyrophosphokinase: MRB58_18750.
2-Dehydro-3-deoxy-D-gluconate => 2-Dehydro-3-deoxy-6-phospho-D-gluconate. ATP + 2-Dehydro-3-deoxy-D-gluconate <=> ADP + 2-Dehydro-3-deoxy-6-phospho-D-gluconate (R01541, EC 2.7.1.45). Catalysed by 2-dehydro-3-deoxygluconokinase: MRB58_02365.
D-Fructose 1,6-bisphosphate => D-Fructose 6-phosphate. D-Fructose 1,6-bisphosphate + H2O <=> D-Fructose 6-phosphate + Orthophosphate (R00762, EC 3.1.3.11). Catalysed by fructose-1,6-bisphosphatase II / sedoheptulose-1,7-bisphosphatase: glpX (MRB58_14420).
D-Glucono-1,5-lactone => D-Gluconic acid. D-Glucono-1,5-lactone + H2O <=> D-Gluconic acid (R01519, EC 3.1.1.17). Catalysed by gluconolactonase: MRB58_01740, MRB58_10410, MRB58_22935.
D-Ribose <=> D-Ribose 5-phosphate. ATP + D-Ribose <=> ADP + D-Ribose 5-phosphate (R01051, EC 2.7.1.15). Catalysed by ribokinase: MRB58_24475.
alpha-D-Ribose 1-phosphate <=> D-Ribose 5-phosphate (R01057, EC 5.4.2.2). Catalysed by phosphomannomutase / phosphoglucomutase: MRB58_03475.
beta-D-Glucose <=> D-Glucono-1,5-lactone. beta-D-Glucose + NAD+ <=> D-Glucono-1,5-lactone + NADH + H+ (R01520, EC 1.1.1.47). Catalysed by glucose 1-dehydrogenase: MRB58_08315.
beta-D-Glucose <=> D-Glucono-1,5-lactone. beta-D-Glucose + NADP+ <=> D-Glucono-1,5-lactone + NADPH + H+ (R01521, EC 1.1.1.47). Catalysed by glucose 1-dehydrogenase: MRB58_08315.
Deoxyribose <=> 2-Deoxy-D-ribose 5-phosphate. 2-Deoxy-D-ribose 5-phosphate + ADP <=> Deoxyribose + ATP (R02750, EC 2.7.1.15). Catalysed by ribokinase: MRB58_24475.
D-Glucose => D-Glucono-1,5-lactone. D-Glucose + Ubiquinone <=> D-Glucono-1,5-lactone + Ubiquinol (R06620, EC 1.1.5.2). Catalysed by quinoprotein glucose dehydrogenase: MRB58_09800.

Modules complete in this genome:
PRPP biosynthesis, ribose-5P => PRPP (M00005)
Pentose phosphate pathway, non-oxidative phase, fructose-6P => ribose-5P (M00007)
Pentose phosphate pathway, archaea, fructose-6P => ribose-5P (M00580)
